Organism: Microbacterium sorbitolivorans. Proteins placed by automatic annotation (unreviewed entries).

Other members. Genes: efp (DTO57_02745, A0A367Y7H6)

Pathway: polypeptide chain elongation (protein biosynthesis) in Microbacterium sorbitolivorans.
